A KEGG organism pathway
Organism: Micromonospora profundi (Prokaryotes > Bacteria > Actinomycetota > Micromonospora)
The steps and any description are KEGG's general ones. This genome's genes are matched to them by orthology.

Reaction sequence 1:
(1) Acetyl-CoA + Oxaloacetate <=> Citrate. Citrate + CoA <=> Acetyl-CoA + H2O + Oxaloacetate (R00351, EC 2.3.3.1). Catalysed by citrate synthase: Q3V37_20540, Q3V37_04610.
(2) Citrate <=> Isocitrate. Citrate <=> cis-Aconitate + H2O (R01325, EC 4.2.1.3). Catalysed by aconitate hydratase: Q3V37_16840. Then: Isocitrate <=> cis-Aconitate + H2O (R01900, EC 4.2.1.3). Catalysed by aconitate hydratase: Q3V37_16840. Alternatively: Citrate <=> Isocitrate (R01324, EC 4.2.1.3). Catalysed by aconitate hydratase: Q3V37_16840.
(3) Isocitrate => 2-Oxoglutarate. Isocitrate + NADP+ <=> Oxalosuccinate + NADPH + H+ (R01899, EC 1.1.1.42). Catalysed by isocitrate dehydrogenase: Q3V37_11065. Then: Oxalosuccinate <=> 2-Oxoglutarate + CO2 (R00268, EC 1.1.1.42). Catalysed by isocitrate dehydrogenase: Q3V37_11065. Alternatively: Isocitrate + NADP+ <=> 2-Oxoglutarate + CO2 + NADPH + H+ (R00267, EC 1.1.1.42). Catalysed by isocitrate dehydrogenase: Q3V37_11065.
(4) 2-Oxoglutarate + Enzyme N6-(lipoyl)lysine => [Dihydrolipoyllysine-residue succinyltransferase] S-succinyldihydrolipoyllysine. 2-Oxoglutarate + Thiamin diphosphate <=> 3-Carboxy-1-hydroxypropyl-ThPP + CO2 (R00621, EC 1.2.4.2). Catalysed by multifunctional 2-oxoglutarate metabolism enzyme: Q3V37_11820. Then: 3-Carboxy-1-hydroxypropyl-ThPP + Enzyme N6-(lipoyl)lysine <=> [Dihydrolipoyllysine-residue succinyltransferase] S-succinyldihydrolipoyllysine + Thiamin diphosphate (R03316, EC 1.2.4.2). Catalysed by multifunctional 2-oxoglutarate metabolism enzyme: Q3V37_11820. Alternatively: 2-Oxoglutarate + Enzyme N6-(lipoyl)lysine <=> [Dihydrolipoyllysine-residue succinyltransferase] S-succinyldihydrolipoyllysine + CO2 (R01700, EC 1.2.4.2). Catalysed by multifunctional 2-oxoglutarate metabolism enzyme: Q3V37_11820.
(5) [Dihydrolipoyllysine-residue succinyltransferase] S-succinyldihydrolipoyllysine <=> Succinyl-CoA + Enzyme N6-(dihydrolipoyl)lysine. Succinyl-CoA + Enzyme N6-(dihydrolipoyl)lysine <=> CoA + [Dihydrolipoyllysine-residue succinyltransferase] S-succinyldihydrolipoyllysine (R02570, EC 2.3.1.61). Catalysed by multifunctional 2-oxoglutarate metabolism enzyme: Q3V37_11820.
(6) Enzyme N6-(dihydrolipoyl)lysine <=> Enzyme N6-(lipoyl)lysine. Enzyme N6-(dihydrolipoyl)lysine + NAD+ <=> Enzyme N6-(lipoyl)lysine + NADH + H+ (R07618, EC 1.8.1.4). Catalysed by dihydrolipoyl dehydrogenase: lpdA (Q3V37_15360).
  Alternative to steps 4-5: 2-Oxoglutarate <=> Succinyl-CoA. 2 Reduced ferredoxin + Succinyl-CoA + CO2 + 2 H+ <=> 2 Oxidized ferredoxin + 2-Oxoglutarate + CoA (R01197, EC 1.2.7.11, 1.2.7.3). Catalysed by 2-oxoglutarate/2-oxoacid ferredoxin oxidoreductase subunit alpha: Q3V37_03625; 2-oxoglutarate/2-oxoacid ferredoxin oxidoreductase subunit beta: Q3V37_03630.
(7) Succinyl-CoA <=> Succinate. ATP + Succinate + CoA <=> ADP + Orthophosphate + Succinyl-CoA (R00405, EC 6.2.1.5). Catalysed by succinyl-CoA synthetase alpha subunit: sucD (Q3V37_10990); succinyl-CoA synthetase beta subunit: sucC (Q3V37_10985).
(8) Succinate <=> Fumarate. Quinone + Succinate <=> Hydroquinone + Fumarate (R02164, EC 1.3.5.1). Catalysed by succinate dehydrogenase flavoprotein subunit: Q3V37_11220, Q3V37_27725; succinate dehydrogenase iron-sulfur subunit: Q3V37_11215, Q3V37_27730; succinate dehydrogenase cytochrome b subunit: Q3V37_27720.
(9) Fumarate <=> (S)-Malate. (S)-Malate <=> Fumarate + H2O (R01082, EC 4.2.1.2). Catalysed by fumarate hydratase, class I: Q3V37_08895; fumarate hydratase, class II: Q3V37_08910.
(10) (S)-Malate <=> Oxaloacetate. (S)-Malate + NAD+ <=> Oxaloacetate + NADH + H+ (R00342, EC 1.1.1.37). Catalysed by malate dehydrogenase: Q3V37_11055.

Reaction sequence 2:
(1) Pyruvate + Thiamin diphosphate => 2-(alpha-Hydroxyethyl)thiamine diphosphate. Pyruvate + Thiamin diphosphate <=> 2-(alpha-Hydroxyethyl)thiamine diphosphate + CO2 (R00014, EC 1.2.4.1). Catalysed by pyruvate dehydrogenase E1 component: aceE (Q3V37_14530), Q3V37_00650.
(2) 2-(alpha-Hydroxyethyl)thiamine diphosphate + Enzyme N6-(lipoyl)lysine <=> [Dihydrolipoyllysine-residue acetyltransferase] S-acetyldihydrolipoyllysine + Thiamin diphosphate (R03270, EC 1.2.4.1). Catalysed by pyruvate dehydrogenase E1 component: aceE, Q3V37_00650.
(3) [Dihydrolipoyllysine-residue acetyltransferase] S-acetyldihydrolipoyllysine <=> Acetyl-CoA + Enzyme N6-(dihydrolipoyl)lysine. Acetyl-CoA + Enzyme N6-(dihydrolipoyl)lysine <=> CoA + [Dihydrolipoyllysine-residue acetyltransferase] S-acetyldihydrolipoyllysine (R02569, EC 2.3.1.12). Catalysed by pyruvate dehydrogenase E2 component (dihydrolipoyllysine-residue acetyltransferase): sucB (Q3V37_15355).
  Alternative to steps 1-3: Pyruvate => Acetyl-CoA. Pyruvate + CoA + NAD+ <=> Acetyl-CoA + CO2 + NADH + H+ (R00209, EC 1.2.1.104). Catalysed by pyruvate dehydrogenase E1 component: aceE, Q3V37_00650; dihydrolipoyl dehydrogenase: lpdA; pyruvate dehydrogenase E2 component (dihydrolipoyllysine-residue acetyltransferase): sucB. Alternatively: 2 Reduced ferredoxin + Acetyl-CoA + CO2 + 2 H+ <=> 2 Oxidized ferredoxin + Pyruvate + CoA (R01196, EC 1.2.7.11). Catalysed by 2-oxoglutarate/2-oxoacid ferredoxin oxidoreductase subunit alpha: Q3V37_03625; 2-oxoglutarate/2-oxoacid ferredoxin oxidoreductase subunit beta: Q3V37_03630.
(4) Enzyme N6-(dihydrolipoyl)lysine <=> Enzyme N6-(lipoyl)lysine. Reaction R07618 (lpdA), as in step 6 of reaction sequence 1.

Further reactions:
  Oxaloacetate => Phosphoenolpyruvate. GTP + Oxaloacetate <=> GDP + Phosphoenolpyruvate + CO2 (R00431, EC 4.1.1.32). Catalysed by phosphoenolpyruvate carboxykinase (GTP): Q3V37_02750.
  Oxaloacetate => Phosphoenolpyruvate. ITP + Oxaloacetate <=> IDP + Phosphoenolpyruvate + CO2 (R00726, EC 4.1.1.32). Catalysed by phosphoenolpyruvate carboxykinase (GTP): Q3V37_02750.

Compounds on the reference map, across all species:
Pyruvate; Acetyl-CoA; 2-Oxoglutarate; Oxaloacetate; Succinate; Thiamin diphosphate; Phosphoenolpyruvate; Succinyl-CoA; Fumarate; (S)-Malate; Citrate; Isocitrate; cis-Aconitate; 2-(alpha-Hydroxyethyl)thiamine diphosphate; Oxalosuccinate; 3-Carboxy-1-hydroxypropyl-ThPP; Enzyme N6-(lipoyl)lysine; Enzyme N6-(dihydrolipoyl)lysine; [Dihydrolipoyllysine-residue succinyltransferase] S-succinyldihydrolipoyllysine; [Dihydrolipoyllysine-residue acetyltransferase] S-acetyldihydrolipoyllysine

This pathway is Citrate cycle (TCA cycle) - Micromonospora profundi.
KEGG pathway mprn00020
Class: Metabolism > Carbohydrate metabolism

The citrate cycle (TCA cycle, Krebs cycle) is an important aerobic pathway for the final steps of the oxidation of carbohydrates and fatty acids. The cycle starts with acetyl-CoA, the activated form of acetate, derived from glycolysis and pyruvate oxidation for carbohydrates and from beta oxidation of fatty acids. The two-carbon acetyl group in acetyl-CoA is transferred to the four-carbon compound of oxaloacetate to form the six-carbon compound of citrate. In a series of reactions two carbons in citrate are oxidized to CO2 and the reaction pathway supplies NADH for use in the oxidative phosphorylation and other metabolic processes. The pathway also supplies important precursor metabolites including 2-oxoglutarate. At the end of the cycle the remaining four-carbon part is transformed back to oxaloacetate. According to the genome sequence data, many organisms seem to lack genes for the full cycle, but contain genes for specific segments.

Modules complete in this genome:
  Citrate cycle, first carbon oxidation, oxaloacetate => 2-oxoglutarate (M00010)
  Citrate cycle, second carbon oxidation, 2-oxoglutarate => oxaloacetate (M00011)
  Gluconeogenesis, oxaloacetate => fructose-6P (M00003)
  Citrate cycle (TCA cycle, Krebs cycle) (M00009)
  Pyruvate oxidation, pyruvate => acetyl-CoA (M00307)

Related pathways:
  Glycolysis / Gluconeogenesis; Ascorbate and aldarate metabolism; Fatty acid biosynthesis; Fatty acid degradation; Oxidative phosphorylation; Arginine biosynthesis; Alanine, aspartate and glutamate metabolism; Valine, leucine and isoleucine degradation; Tyrosine metabolism; D-Amino acid metabolism; Glyoxylate and dicarboxylate metabolism
